MapMan bin: External stimuli response > salinity > SOS (Salt Overly Sensitive) signalling pathway > SOS3-SOS2 signalling > calcium-dependent regulatory protein (SCaBP8/CBL10)
Species: Marchantia polymorpha
Database: MapMan bin assignment (MapMan store resource 538)
Identifier: 26.6.1.1.3
Parent bin: External stimuli response > salinity > SOS (Salt Overly Sensitive) signalling pathway > SOS3-SOS2 signalling

Genes assigned to this bin (1):
- mapoly0066s0053
